Ubiquinone biosynthesis in Mesorhizobium amorphae CCNWGS0123

Class: Cofactor biosynthesis. Proteins placed by automatic annotation (unreviewed entries).

Member: 4-hydroxybenzoate polyprenyltransferase (EC 2.5.1.39). Genes: ubiA (MEA186_12413, G6Y963)
  all-trans-octaprenyl diphosphate + 4-hydroxybenzoate = 4-hydroxy-3-(all-trans-octaprenyl)benzoate + diphosphate [RHEA:27782]
Member: 2-methoxy-6-polyprenyl-1,4-benzoquinol methylase (EC 2.1.1.201); demethylmenaquinone methyltransferase (EC 2.1.1.163). Genes: ubiE (MEA186_17958, G6YCB0)
  a 2-methoxy-6-(all-trans-polyprenyl)benzene-1,4-diol + S-adenosyl-L-methionine = a 5-methoxy-2-methyl-3-(all-trans-polyprenyl)benzene-1,4-diol + S-adenosyl-L-homocysteine + H(+) [RHEA:28286]
  a 2-demethylmenaquinol + S-adenosyl-L-methionine = a menaquinol + S-adenosyl-L-homocysteine + H(+) [RHEA:42640]
Member: 3-demethylubiquinol 3-O-methyltransferase (EC 2.1.1.64); 2-polyprenyl-6-hydroxyphenol methylase (EC 2.1.1.222). Genes: ubiG (MEA186_02557, G6Y3L5)
  a 3-demethylubiquinol + S-adenosyl-L-methionine = a ubiquinol + S-adenosyl-L-homocysteine + H(+) [RHEA:44380]
  a 3-(all-trans-polyprenyl)benzene-1,2-diol + S-adenosyl-L-methionine = a 2-methoxy-6-(all-trans-polyprenyl)phenol + S-adenosyl-L-homocysteine + H(+) [RHEA:31411]
Other members. Genes: MEA186_01973 (G6Y399), MEA186_17953 (G6YCA9), MEA186_24412 (G6YFX8), MEA186_31656 (G6YJZ7)
